(R)-pantothenate biosynthesis in Nocardioides scoriae

Class: Cofactor biosynthesis. Proteins placed by automatic annotation (unreviewed entries).

Sub-pathway: (R)-pantoate from 3-methyl-2-oxobutanoate
Step 1 of 2: 3-methyl-2-oxobutanoate hydroxymethyltransferase (EC 2.1.2.11). Genes: panB (SAMN04488570_0530, A0A1H1MBG2)
  (6R)-5,10-methylene-5,6,7,8-tetrahydrofolate + 3-methyl-2-oxobutanoate + H2O = 2-dehydropantoate + (6S)-5,6,7,8-tetrahydrofolate [RHEA:11824]

Sub-pathway: beta-alanine from L-aspartate
Step 1 of 1: aspartate 1-decarboxylase (EC 4.1.1.11). Genes: panD (SAMN04488570_2366, A0A1H1TYY4)
  L-aspartate + H(+) = beta-alanine + CO2 [RHEA:19497]

Sub-pathway: (R)-pantothenate from (R)-pantoate and beta-alanine
Step 1 of 1: pantoate--beta-alanine ligase (AMP-forming) (EC 6.3.2.1). Genes: panC (SAMN04488570_2367, A0A1H1TY73)
  (R)-pantoate + beta-alanine + ATP = (R)-pantothenate + AMP + diphosphate + H(+) [RHEA:10912]
